Riboflavin biosynthesis in Planotetraspora mira

Class: Cofactor biosynthesis. Proteins placed by automatic annotation (unreviewed entries).

Sub-pathway: 2-hydroxy-3-oxobutyl phosphate from D-ribulose 5-phosphate
Step 1 of 1: 3,4-dihydroxy-2-butanone-4-phosphate synthase (EC 4.1.99.12); GTP cyclohydrolase II (EC 3.5.4.25). Genes: ribBA (Pmi06nite_01950, A0A8J3TGW8)
  D-ribulose 5-phosphate = (2S)-2-hydroxy-3-oxobutyl phosphate + formate + H(+) [RHEA:18457]
  GTP + 4 H2O = 2,5-diamino-6-hydroxy-4-(5-phosphoribosylamino)-pyrimidine + formate + 2 phosphate + 3 H(+) [RHEA:23704]

Sub-pathway: 5-amino-6-(D-ribitylamino)uracil from GTP
Step 1 of 4: GTP cyclohydrolase II (EC 3.5.4.25). Genes: ribA_1 (Pmi06nite_12840, A0A8J3TL91), ribA_2 (Pmi06nite_68800, A0A8J3XEF6)
  GTP + 4 H2O = 2,5-diamino-6-hydroxy-4-(5-phosphoribosylamino)-pyrimidine + formate + 2 phosphate + 3 H(+) [RHEA:23704]
Step 2 of 4: diaminohydroxyphosphoribosylaminopyrimidine deaminase (EC 3.5.4.26); 5-amino-6-(5-phosphoribosylamino)uracil reductase (EC 1.1.1.193). Genes: Pmi06nite_01980 (A0A8J3TJF3)
  2,5-diamino-6-hydroxy-4-(5-phosphoribosylamino)-pyrimidine + H2O + H(+) = 5-amino-6-(5-phospho-D-ribosylamino)uracil + NH4(+) [RHEA:21868]
  5-amino-6-(5-phospho-D-ribitylamino)uracil + NADP(+) = 5-amino-6-(5-phospho-D-ribosylamino)uracil + NADPH + H(+) [RHEA:17845]

Sub-pathway: riboflavin from 2-hydroxy-3-oxobutyl phosphate and 5-amino-6-(D-ribitylamino)uracil
Step 1 of 2: 6,7-dimethyl-8-ribityllumazine synthase (EC 2.5.1.78). Genes: ribH (Pmi06nite_01940, A0A8J3X3N0)
  (2S)-2-hydroxy-3-oxobutyl phosphate + 5-amino-6-(D-ribitylamino)uracil = 6,7-dimethyl-8-(1-D-ribityl)lumazine + phosphate + 2 H2O + H(+) [RHEA:26152]
